One subsystem of Gut microbiome atlas model msp_1485, a genome-scale metabolic model of unclassified Christensenellaceae-Catabacteriaceae (metagenomic species pangenome msp_1485): 5 reactions.
The model file names no subsystems; reactions are grouped by the subsystem or pathway that their identifiers have in BiGG, VMH, KEGG or MetaCyc, so a group may be only a fragment of its pathway.

- H2O + Chloroacetic acid <=> H+ + Cl- + Glycolate in the cytosol. Chloroacetic acid halidohydrolase (EC 3.8.1.2, 3.8.1.3), no gene assigned.
- H2O + 1,3,4,6-Tetrachloro-1,4-cyclohexadiene <=> H+ + Cl- + 2,4,5-Trichloro-2,5-cyclohexadiene-1-ol in the cytosol. 1,3,4,6-Tetrachloro-1,4-cyclohexadiene chlorohydrolase (EC 3.8.1.5), no gene assigned.
- H2O + 2,4,5-Trichloro-2,5-cyclohexadiene-1-ol <=> H+ + Cl- + 2,5-Dichloro-2,5-cyclohexadiene-1,4-diol in the cytosol. rxn03671 (EC 3.8.1.5), no gene assigned.
- H2O + beta-BHC <=> H+ + Cl- + beta-2,3,4,5,6-Pentachlorocyclohexanol in the cytosol. beta-hexachlorocyclohexane halidohydrolase (EC 3.8.1.5), no gene assigned.
- H2O + beta-2,3,4,5,6-Pentachlorocyclohexanol <=> H+ + Cl- + beta-2,3,5,6-Tetrachloro-1,4-cyclohexanediol in the cytosol. beta-2,3,4,5,6-Pentachlorocyclohexanol halidohydrolase (EC 3.8.1.5), no gene assigned.

Subsystem: Chlorocyclohexane and chlorobenzene degradation